Organism: Arabidopsis thaliana
Source: MapMan bin assignment (PLAZA 5.0)

Subgroup 1 (2):
- ATI2 (mesoderm induction early response protein)
- ATI1 (mesoderm induction early response protein)

Subgroup 2 (1):
- NBR1 (ubiquitin-associated (UBA)/TS-N domain-containing protein / octicosapeptide/Phox/Bemp1 (PB1) domain-containing protein)

Subgroup 3 (4):
AT2G31130 AT2G16575 AT1G17780 AT1G73130

Subgroup 4 (4):
AT4G23040, AT4G00752, SAY1, AT1G14570

MapMan bin: Protein homeostasis > autophagy > phagophore expansion > ATG8-binding cargo receptor activities
Identifier: 19.3.3.1
Parent bin: Protein homeostasis > autophagy > phagophore expansion
Child terms with annotated genes: Protein homeostasis > autophagy > phagophore expansion > ATG8-binding cargo receptor activities > cargo receptor protein (ATI1/2) (2); Protein homeostasis > autophagy > phagophore expansion > ATG8-binding cargo receptor activities > cargo receptor protein (NBR1) (1); Protein homeostasis > autophagy > phagophore expansion > ATG8-binding cargo receptor activities > cargo receptor protein (ATI3) (4); Protein homeostasis > autophagy > phagophore expansion > ATG8-binding cargo receptor activities > cargo receptor protein (PUX7/8/9/13) (4)
